Pentose phosphate pathway in Oceanicola granulosus HTCC2516
Subsystem of EMBL GEMs Oceanicola granulosus HTCC2516, a genome-scale metabolic model of Oceanicola granulosus HTCC2516. It holds 13 reactions and 14 genes.
The model file names no subsystems; reactions are grouped by the subsystem or pathway that their identifiers have in BiGG, VMH, KEGG or MetaCyc, so a group may be only a fragment of its pathway.

- Sedoheptulose 1,7-bisphosphate ⇌ Dihydroxyacetone phosphate + D-Erythrose 4-phosphate in the cytosol. Sedoheptulose 1,7-bisphosphate D-glyceraldehyde-3-phosphate-lyase (EC 4.1.2.13), encoded by WP_007254177.1.
- Glyceraldehyde 3-phosphate + Sedoheptulose 7-phosphate ⇌ D-Erythrose 4-phosphate + D-Fructose 6-phosphate in the cytosol. Transaldolase (EC 2.2.1.2), encoded by WP_007256419.1.
- D-Erythrose 4-phosphate + D-Xylulose 5-phosphate ⇌ D-Fructose 6-phosphate + Glyceraldehyde 3-phosphate in the cytosol. Transketolase (EC 2.2.1.1), encoded by WP_007254126.1 or WP_007256496.1 or (WP_007253675.1 and WP_007253676.1).
- Alpha-D-Ribose 5-phosphate + D-Xylulose 5-phosphate ⇌ Glyceraldehyde 3-phosphate + Sedoheptulose 7-phosphate in the cytosol. Transketolase (EC 2.2.1.1), encoded by WP_007254126.1 or WP_007256496.1 or (WP_007253675.1 and WP_007253676.1).
- D-Glucose 6-phosphate + NADP+ ⇌ 6-phospho-D-glucono-1,5-lactone + H+ + NADPH in the cytosol. Glucose 6-phosphate dehydrogenase (EC 1.1.1.49), encoded by WP_007254063.1.
- 6-phospho-D-glucono-1,5-lactone + H2O → 6-Phospho-D-gluconate + H+ in the cytosol. 6-phosphogluconolactonase (EC 3.1.1.31), encoded by WP_007254062.1.
- 6-Phospho-D-gluconate → 2-Dehydro-3-deoxy-D-gluconate 6-phosphate + H2O in the cytosol. 6-phosphogluconate dehydratase (EC 4.2.1.12), encoded by WP_007253565.1.
- 2-Dehydro-3-deoxy-D-gluconate 6-phosphate → Glyceraldehyde 3-phosphate + Pyruvate in the cytosol. 2-dehydro-3-deoxy-phosphogluconate aldolase (EC 4.1.2.55), encoded by WP_007253564.1.
- 6-Phospho-D-gluconate + NADP+ → CO2 + NADPH + D-Ribulose 5-phosphate in the cytosol. Phosphogluconate dehydrogenase (EC 1.1.1.44), encoded by WP_007256433.1.
- D-Ribulose 5-phosphate ⇌ D-Xylulose 5-phosphate in the cytosol. Ribulose 5-phosphate 3-epimerase (EC 5.1.3.1), encoded by WP_007255159.1.
- Alpha-D-Ribose 5-phosphate ⇌ D-Ribulose 5-phosphate in the cytosol. Ribose-5-phosphate isomerase (EC 5.3.1.6), encoded by WP_007256622.1.
- D-Glucose 6-phosphate ⇌ Beta D glucose 6 phosphate in the cytosol. Glucose 6 phosphate isomerase (EC 5.3.1.9), encoded by WP_007254061.1.
- NADP+ + Beta D glucose 6 phosphate → 6-phospho-D-glucono-1,5-lactone + H+ + NADPH in the cytosol. Beta-D-Glucose-6-phosphate NADP+ 1-oxoreductase (EC 1.1.1.49), encoded by WP_007254063.1.